Organism: Rosa chinensis
Source: RchinensisCyc enzyme list, placed on PMN pathways by enzyme name (computationally predicted pathway/genome database)

Steps:
1. (2S)-naringenin + NADPH + H+ => apiforol + NADP+ (EC 1.1.1.234)
   enzyme: naringenin 4-reductase, encoded by RcHm_v2.0_Chr6g0267981
2. apiforol + 2-oxoglutarate + dioxygen => apigeninidin + succinate + CO2 + 2 H2O (EC 1.14.20.-)
   no enzyme is linked to this step in the database
3. UDP-α-D-glucose + apigeninidin => apigeninidin 5-O-glucoside + UDP + H+ (EC 2.4.1.-)
   enzyme: apigeninidin 5-O-glucosyltransferase, encoded by RcHm_v2.0_Chr5g0046041, RcHm_v2.0_Chr5g0046051

Genes (3): RcHm_v2.0_Chr6g0267981, RcHm_v2.0_Chr5g0046041, RcHm_v2.0_Chr5g0046051

This is the pathway apigeninidin 5-O-glucoside biosynthesis

Identifier: PWY-7253
Pathway class: Anthocyanin Biosynthesis
Linked pathways: (2S)-naringenin -> luteolin biosynthesis
Expected taxonomic range: Viridiplantae
Expected taxonomic range: Viridiplantae
References: PMID 11402179, 15944692, 16832053, 12667486, 20458497

Summary (from the reference record of this pathway):
Anthocyanins can be divided in two groups, the common 3-hydroxyanthocyanins which bear a hydroxyl group at the 3-position of the C-ring and the rare 3-deoxyanthocyanidins which are lacking this hydroxyl group. 3-Deoxyanthocyanidins are found mostly in mosses and ferns and have been reported in higher plants especially in the New World angiosperm families Gesneriaceae and Bignoniaceae and some members of the Poaceae such as maize, sorghum and sugarcane. In the highly developed Gesneriaceae species the 3-deoxyanthocyanidins are mostly involved in providing orange-red to scarlet flower colors which have been discussed as attractants for bird pollinators. In addition, they are known to be induced as phytoalexins in response to pathogenic attacks in apple and sorghum [PMID 12667486]. The occurrence of the 3-deoxyanthocyanidins apigeninidin (this pathway) and luteolinidin has been reported from petals of Sinningia cardinalis and silk tissue of maize. Both 3-deoxyanthocyanidins are precursors to the corresponding 5-O-glucosides, i.e. apigeninidin 5-O-glucoside (this pathway) and luteolinidin 5-O-glucoside (see luteolinidin 5-O-glucoside biosynthesis) and the polymerized phlobaphenes in maize [PMID 11402179]. The first committed step of the pathway is the reduction of the respective flavanones forming flavan 4-ols. The structures of the flavan 4-ols have been questioned and a retrodihydrochalcone structure (2,4,4',6-tetrahydroxydihydrochalcone) proposed instead. However, further research is needed to address this question in more detail. Naringenin is the flavanone that starts the apigeninidin 5-O-glucoside biosynthesis. The flavanone 4-reductase catalyzing this reaction has been purified and characterized from Sinningia and maize. It could be demonstrated that the enzyme had a dual activity as it also accepted dihydroflavonols, hence acted as dihydroflavonol 4-reductase (DFR)/flavanone 4-reductase (FNR). The formation of 3-deoxyanthocyanins is influenced by the activity of the flavonoid 3-hydroxylase (F3H), an enzyme involved in the formation of 3-hydroxyanthocyanins, which also competes for the available flavanones. Is the F3H inhibited, e.g in prohexadione-calcium treated Malus [PMID 12667486] or naturally absent or suppressed in certain genotypes the flavanone 4-reductase directs the substrate flow towards the 3-deoxyanthocyanin biosynthesis as no flavan-3,4-diols are available for the dihydroflavonol 4-reductase to act on. The specific anthocyanidin synthase activity which converts the flavanones (here apiforol) to the 3-deoxyanthocyanidins, i.e. apigeninidin has been shown to be expressed in petals of Sinningia but has not yet been purified and characterized. The final step in the pathway is the formation of the 5-O-glucosides which is catalyzed by the 3-deoxyanthocyanin 5-Oglucosyltransferase. This enzyme has been identified and biochemically characterized in petals of Sinningia cardinalis and shown to be very specific for the 3-deoxyanthocyanidins luteolinidin and apigeninidin (this pathway) because it did not accept any other flavonoid substrates (flavonols, flavones, flavanones, 3-hydroxyanthocyanidins) [PMID 20458497]. It has been classified as an UGT88 enzyme, a phylogenetic clade which involves anthocyanidin 5,3-O-glycosyltransferase (see rose anthocyanin biosynthesis I (via cyanidin 5-O-β-D-glucoside)) [PMID 15944692] and chalcone 4'-O-glucosyltransferase (see aurone biosynthesis) [PMID 16832053].
